# KLHDC9
Organism: Homo sapiens

Predicted complexes listed under this subunit:
- NT5DC3, KLHDC9, NT5DC2 [hu.MAP3]